UMP biosynthesis via salvage pathway in Capnocytophaga granulosa

Class: Pyrimidine metabolism. Proteins placed by automatic annotation (unreviewed entries).

Sub-pathway: UMP from uridine
Step 1 of 1: uridine/cytidine kinase (EC 2.7.1.48). Genes: SAMN05444420_101141 (A0A1H2QFI4)
  uridine + ATP = UMP + ADP + H(+) [RHEA:16825]
  cytidine + ATP = CMP + ADP + H(+) [RHEA:24674]
